One subsystem of KBase model GCF_001420995.1, a genome-scale metabolic model of Pseudonocardia sp. EC080619-01: 3 reactions and 4 genes.
The model file names no subsystems; reactions are grouped by the subsystem or pathway that their identifiers have in BiGG, VMH, KEGG or MetaCyc, so a group may be only a fragment of its pathway.

reaction | equation | compartment | EC | gene rule | PMID
Biotin sulfoxide reductase | NADPH + H+ + d-biotin d-sulfoxide <-> H2O + NADP + BIOT | cytosol | - | AD017_RS00080 | -
6-Carboxyhexanoyl-CoA:L-alanine C-carboxyhexanoyltransferase (decarboxylating) | L-Alanine + H+ + Pimeloyl-CoA -> CoA + CO2 + 8-Amino-7-oxononanoate | cytosol | 2.3.1.47 | AD017_RS04575 | -
S-Adenosyl-L-methionine:8-amino-7-oxononanoate aminotransferase | S-Adenosyl-L-methionine + 8-Amino-7-oxononanoate <-> 7-8-Diaminononanoate + S-Adenosyl-4-methylthio-2-oxobutanoate | cytosol | 2.6.1.62 | AD017_RS02705 and AD017_RS17525 | -

Genes: AD017_RS02705, AD017_RS17525, AD017_RS00080, AD017_RS04575

Subsystem: Biotin metabolism